MapMan bin: DNA damage response > homologous recombination repair (HR) > ssDNA endonuclease (COM1/SAE2)
Species: Brassica rapa
Database: MapMan bin assignment (PLAZA 5.0)
Identifier: 14.3.7
Parent bin: DNA damage response > homologous recombination repair (HR)

Genes assigned to this bin (1):
- BraA04t16420Z
